AGORA2 Anaerococcus senegalensis JC48: Peptide metabolism
Organism: Anaerococcus senegalensis JC48
18 reactions and 4 genes.

- L-alanyl-L-aspartate + H2O <-> L-alanine + L-aspartate in the cytosol. Hydrolysis of L-alanyl-L-aspartate (EC 3.4.11.23), encoded by ASHG_RS01405 or (ASHG_RS02495 or ASHG_RS05235) or ASHG_RS06635.
- L-alanyl-L-glutamine + H2O <-> L-alanine + L-glutamine in the cytosol. Hydrolysis of L-alanyl-L-glutamine (EC 3.4.11.23), encoded by ASHG_RS01405 or (ASHG_RS05235 or ASHG_RS02495) or ASHG_RS06635.
- L-alanyl-L-glutamate + H2O <-> L-alanine + L-glutamate in the cytosol. Hydrolysis of L-alanyl-L-glutamate (EC 3.4.11.23), encoded by ASHG_RS01405 or (ASHG_RS05235 or ASHG_RS02495) or ASHG_RS06635.
- L-alanylglycine + H2O <-> L-alanine + Glycine in the cytosol. Hydrolysis of L-alanylglycine (EC 3.4.11.23), encoded by ASHG_RS01405 or (ASHG_RS02495 or ASHG_RS05235) or ASHG_RS06635.
- L-alanyl-L-histidine + H2O <-> L-alanine + L-histidine in the cytosol. Hydrolysis of L-alanyl-L-histidine (EC 3.4.11.23), encoded by ASHG_RS01405 or (ASHG_RS02495 or ASHG_RS05235) or ASHG_RS06635.
- L-alanyl-L-leucine + H2O <-> L-alanine + L-leucine in the cytosol. Hydrolysis of L-alanyl-L-leucine (EC 3.4.11.23), encoded by ASHG_RS01405 or (ASHG_RS02495 or ASHG_RS05235) or ASHG_RS06635.
- L-alanyl-L-threonine + H2O <-> L-alanine + L-threonine in the cytosol. Hydrolysis of L-alanyl-L-threonine (EC 3.4.11.23), encoded by ASHG_RS01405 or (ASHG_RS05235 or ASHG_RS02495) or ASHG_RS06635.
- H2O + L-methionyl-L-alanine <-> L-alanine + L-methionine in the cytosol. Hydrolysis of L-methionyl-L-alanine (EC 3.4.11.23), encoded by ASHG_RS01405 or (ASHG_RS02495 or ASHG_RS05235) or ASHG_RS06635.
- Glycyl-L-methionine + H2O <-> Glycine + L-methionine in the cytosol. Hydrolysis of Glycyl-L-methionine (EC 3.4.11.23), encoded by ASHG_RS01405 or (ASHG_RS02495 or ASHG_RS05235) or ASHG_RS06635.
- Glycyl-L-asparagine + H2O <-> L-asparagine + Glycine in the cytosol. Hydrolysis of Glycyl-L-asparagine (EC 3.4.11.23), encoded by ASHG_RS01405 or (ASHG_RS05235 or ASHG_RS02495) or ASHG_RS06635.
- Glycyl-L-aspartate + H2O <-> L-aspartate + Glycine in the cytosol. Hydrolysis of Glycyl-L-aspartate (EC 3.4.11.23), encoded by ASHG_RS01405 or (ASHG_RS02495 or ASHG_RS05235) or ASHG_RS06635.
- Glycyl-L-glutamine + H2O <-> L-glutamine + Glycine in the cytosol. Hydrolysis of Glycyl-L-glutamine (EC 3.4.11.23), encoded by ASHG_RS01405 or (ASHG_RS02495 or ASHG_RS05235) or ASHG_RS06635.
- Glycyl-L-glutamate + H2O <-> L-glutamate + Glycine in the cytosol. Hydrolysis of Glycyl-L-glutamate (EC 3.4.11.23), encoded by ASHG_RS01405 or (ASHG_RS02495 or ASHG_RS05235) or ASHG_RS06635.
- Glycylleucine + H2O <-> Glycine + L-leucine in the cytosol. Hydrolysis of Glycylleucine (EC 3.4.11.2), encoded by ASHG_RS01405 or (ASHG_RS05235 or ASHG_RS02495) or ASHG_RS06635.
- Glycylphenylalanine + H2O <-> Glycine + L-phenylalanine in the cytosol. Hydrolysis of Glycylphenylalanine (EC 3.4.11.2), encoded by ASHG_RS01405 or (ASHG_RS05235 or ASHG_RS02495) or ASHG_RS06635.
- Glycylproline + H2O <-> Glycine + L-proline in the cytosol. Hydrolysis of Prolylglycine (EC 3.4.13.18), encoded by ASHG_RS01405 or (ASHG_RS02495 or ASHG_RS05235) or ASHG_RS06635.
- Glycyl-L-tyrosine + H2O <-> Glycine + L-tyrosine in the cytosol. Hydrolysis of Glycyl-L-tyrosine (EC 3.4.11.23), encoded by ASHG_RS01405 or (ASHG_RS02495 or ASHG_RS05235) or ASHG_RS06635.
- Gly-Cys + H2O -> L-cysteine + Glycine in the cytosol. Gly-Cys aminopeptidase, encoded by ASHG_RS01405 or (ASHG_RS02495 or ASHG_RS05235) or ASHG_RS06635.